EMBL GEMs Acinetobacter apis ANC 5114: Reactions with no subsystem
Organism: Acinetobacter apis ANC 5114
12 reactions and 8 genes.

1. Alcohol dehydrogenase (propanol), EC 1.1.1.202
   NAD+ + 1-Propanol <-> H+ + NADH + Propanal  (cytosol)
   Genes: WP_088822227.1

2. CYSS2, EC 2.5.1.47
   O-Acetyl-L-serine + Thiosulfate -> Acetate + S-Sulfo-L-cysteine  (cytosol)
   Genes: WP_088823251.1

3. Glutaredoxin reductase, EC 1.8.4.2
   Glutaredoxin (oxidized) + 2 Reduced glutathione -> Glutaredoxin (reduced) + Oxidized glutathione  (cytosol)
   Genes: WP_088822351.1 or WP_088822362.1 or WP_088823893.1

4. Glutathione peroxidase
   Oxidized glutathione + 2 H2O <-> 2 Reduced glutathione + Hydrogen peroxide  (extracellular space)
   Genes: WP_088822595.1

5. 3-ketoacyl-CoA thiolase, EC 2.3.1.9
   3-Oxohexanoyl-CoA + CoA -> Acetyl-CoA + Butanoyl-CoA  (cytosol)
   Genes: WP_088823750.1

6. 3-ketoacyl-CoA thiolase, EC 2.3.1.9
   3-Oxooctanoyl-CoA + CoA -> Acetyl-CoA + Hexanoyl-CoA (n-C6:0CoA)  (cytosol)
   Genes: WP_088823750.1

7. 3-ketoacyl-CoA thiolase, EC 2.3.1.9
   3-Oxodecanoyl-CoA + CoA -> Acetyl-CoA + Octanoyl-CoA (n-C8:0CoA)  (cytosol)
   Genes: WP_088823750.1

8. 3-ketoacyl-CoA thiolase, EC 2.3.1.9
   3-Oxododecanoyl-CoA + CoA -> Acetyl-CoA + Decanoyl-CoA (n-C10:0CoA)  (cytosol)
   Genes: WP_088823750.1

9. 3-ketoacyl-CoA thiolase, EC 2.3.1.9
   3-Oxotetradecanoyl-CoA + CoA -> Acetyl-CoA + Dodecanoyl-CoA (n-C12:0CoA)  (cytosol)
   Genes: WP_088823750.1

10. 3-ketoacyl-CoA thiolase, EC 2.3.1.9
   3-Oxohexadecanoyl-CoA + CoA -> Acetyl-CoA + Tetradecanoyl-CoA (n-C14:0CoA)  (cytosol)
   Genes: WP_088823750.1

11. Succinyldiaminopimelate transaminase, EC 2.6.1.17
   L-Glutamate + N-Succinyl-2-L-amino-6-oxoheptanedioate -> 2-Oxoglutarate + N-Succinyl-LL-2,6-diaminoheptanedioate  (cytosol)
   Genes: WP_088824097.1

12. Biomass reaction
   0.000215957 10-Formyltetrahydrofolate + 0.497466 L-Alanine + 0.000215957 S-Adenosyl-L-methionine + 0.286451 L-Arginine + 0.233442 L-Asparagine + 0.233442 L-Aspartate + 52.4155 ATP + 0.00504062 Calcium + 0.00504062 Chloride + 0.000557809 CoA + 9.68419e-05 Co2+ + 0.129292 CTP + 0.000686609 Cu2+ + 0.0886878 L-Cysteine + 0.0253397 DATP + 0.0261638 DCTP + 0.0261638 DGTP + 0.0253397 DTTP + 0.000215957 FAD + 0.00650293 Fe2+ + 0.00756142 Fe3+ + 0.254849 L-Glutamine + 0.254849 L-Glutamate + 0.59329 Glycine + 0.208303 GTP + 47.0666 H2O + 0.0917461 L-Histidine + 0.281354 L-Isoleucine + 0.189029 Potassium + 0.436303 L-Leucine + 0.332324 L-Lysine + 0.148832 L-Methionine + 0.00840103 Magnesium + 0.000215957 5,10-Methylenetetrahydrofolate + 0.000669178 Mn2+ + 9.68419e-05 Menaquinol 8 + 0.00177318 NAD+ + 0.000432883 NADP+ + 0.179414 L-Phenylalanine + 0.214074 L-Proline + 0.000215957 Pyridoxal 5'-phosphate + 0.000215957 Riboflavin + 0.208977 L-Serine + 0.004201 Sulfate + 0.000215957 5,6,7,8-Tetrahydrofolate + 0.000215957 Thiamine diphosphate + 0.245675 L-Threonine + 0.0550478 L-Tryptophan + 0.133541 L-Tyrosine + 0.0968419 Undecaprenyl-diphospho-N-acetylmuramoyl-(N-acetylglucosamine)-L-ala-D-glu-meso-2,6-diaminopimeloyl-D-ala-D-ala + 0.139553 UTP + 0.409798 L-Valine + 0.000330231 Zinc -> 52.2462 ADP + 52.2462 H+ + 52.242 Phosphate + 0.749462 Diphosphate  (cytosol)

Genes: WP_088822227.1, WP_088823251.1, WP_088822351.1, WP_088822362.1, WP_088823893.1, WP_088822595.1, WP_088823750.1, WP_088824097.1